Pathway: Polyketide sugar unit biosynthesis - Brachyspira murdochii
KEGG pathway brm00523
Organism: Brachyspira murdochii (Prokaryotes > Bacteria > Spirochaetota > Brachyspira)
Genes are placed on KEGG's reference pathway by orthology. The organism may not use every step.
Class: Metabolism > Metabolism of terpenoids and polyketides

dTDP-L-Rha biosynthesis, Glc-1P => dTDP-L-Rha (module M00793, complete in this genome):
1) D-Glucose 1-phosphate => dTDP-glucose. dTTP + D-Glucose 1-phosphate <=> Diphosphate + dTDP-glucose (R02328, EC 2.7.7.24). Catalysed by glucose-1-phosphate thymidylyltransferase: Bmur_2033.
2) dTDP-glucose => dTDP-4-oxo-6-deoxy-D-glucose. dTDP-glucose <=> dTDP-4-oxo-6-deoxy-D-glucose + H2O (R06513, EC 4.2.1.46). Catalysed by dTDP-glucose 4,6-dehydratase: Bmur_0274.
3) dTDP-4-oxo-6-deoxy-D-glucose <=> dTDP-4-dehydro-beta-L-rhamnose (R06514, EC 5.1.3.13). Catalysed by dTDP-4-dehydrorhamnose 3,5-epimerase: Bmur_1146.
4) dTDP-4-dehydro-beta-L-rhamnose => dTDP-L-rhamnose. dTDP-L-rhamnose + NADP+ <=> dTDP-4-dehydro-beta-L-rhamnose + NADPH + H+ (R02777, EC 1.1.1.133). Catalysed by dTDP-4-dehydrorhamnose reductase: Bmur_0137.

Modules complete in this genome:
- dTDP-L-Rha biosynthesis, Glc-1P => dTDP-L-Rha (M00793)
